Cell cycle organisation > organelle division > plastid division > FtsZ ring placement > MinD-interacting factor (MCD1)
Oropetium thomaeum, MapMan bin assignment (PLAZA 5.0)

Identifier: 13.6.1.2.2
Parent bin: Cell cycle organisation > organelle division > plastid division > FtsZ ring placement

Genes assigned to this bin (1):
- Ot_Chr6_g01495
